Organism: Streptomyces malaysiense. Proteins placed by automatic annotation (unreviewed entries).

Member: glycerol-3-phosphate dehydrogenase [NAD(P)(+)] (EC 1.1.1.94); glycerol-3-phosphate dehydrogenase (NAD(+)) (EC 1.1.1.8). Genes: gpsA (VT52_002940, A0A1J4QAD2)
  sn-glycerol 3-phosphate + NAD(+) = dihydroxyacetone phosphate + NADH + H(+) [RHEA:11092]
  sn-glycerol 3-phosphate + NADP(+) = dihydroxyacetone phosphate + NADPH + H(+) [RHEA:11096]

Pathway: glycerophospholipid metabolism (membrane lipid metabolism) in Streptomyces malaysiense.
